Metabolic network rhea_BRADU of Bradyrhizobium diazoefficiens (strain JCM 10833 / BCRC 13528 / IAM 13628 / NBRC 14792 / USDA 110): one group of reactions.

- nitrate reductase (cytochrome): nitrite + 2 Fe(III)-[cytochrome] + H2O <=> 2 Fe(II)-[cytochrome] + nitrate [generic compartment 1]. Genes: napA

Group: Oxidoreductases: acting on a heme group of donors (EC 1.9)
